# Protein modification > ADP-ribosylation > poly(ADP-ribose) glycohydrolase (PARG)

Organism: Chara braunii
Source: MapMan bin assignment (PLAZA 5.0)

Genes assigned to this bin (1):
- CBR_g41704

Identifier: 18.5.2
Parent bin: Protein modification > ADP-ribosylation
